Glycine biosynthesis in Candidatus Brocadia sapporoensis

Class: Amino-acid biosynthesis. Proteins placed by automatic annotation (unreviewed entries).

Sub-pathway: glycine from L-serine
Step 1 of 1: glycine hydroxymethyltransferase (EC 2.1.2.1). Genes: glyA (BIY37_06845, A0A1V6M068)
  (6R)-5,10-methylene-5,6,7,8-tetrahydrofolate + glycine + H2O = (6S)-5,6,7,8-tetrahydrofolate + L-serine [RHEA:15481]
